5-aminoimidazole ribonucleotide biosynthesis I

Organism: Olea europaea var. sylvestris
Source: Oeuropaea_sylvestrisCyc enzyme list, placed on PMN pathways by enzyme name (computationally predicted pathway/genome database)

Steps:
1. 5-phospho-α-D-ribose 1-diphosphate + L-glutamine + H2O => 5-phospho-β-D-ribosylamine + diphosphate + L-glutamate (EC 2.4.2.14; PRPPAMIDOTRANS-RXN)
   enzyme: amidophosphoribosyltransferase, encoded by Oeu020675.1, Oeu060413.1, Oeu004712.1
2. 5-phospho-β-D-ribosylamine + ATP + glycine => H+ + ADP + phosphate + N1-(5-phospho-β-D-ribosyl)glycinamide (EC 6.3.4.13; GLYRIBONUCSYN-RXN)
   no enzyme is linked to this step in the database
3. an N10-formyltetrahydrofolate + N1-(5-phospho-β-D-ribosyl)glycinamide => a tetrahydrofolate + N2-formyl-N1-(5-phospho-β-D-ribosyl)glycinamide + H+ (EC 2.1.2.2; GART-RXN)
   enzyme: phosphoribosylglycinamide formyltransferase, encoded by Oeu044418.1
4. ATP + N2-formyl-N1-(5-phospho-β-D-ribosyl)glycinamide + L-glutamine + H2O => H+ + L-glutamate + ADP + phosphate + 2-(formamido)-N1-(5-phospho-β-D-ribosyl)acetamidine (EC 6.3.5.3; FGAMSYN-RXN)
   enzyme: phosphoribosylformylglycinamide synthetase, encoded by Oeu001502.2, Oeu031352.2
5. ATP + 2-(formamido)-N1-(5-phospho-β-D-ribosyl)acetamidine => H+ + ADP + phosphate + 5-amino-1-(5-phospho-β-D-ribosyl)imidazole (EC 6.3.3.1; AIRS-RXN)
   enzyme: phosphoribosylformylglycinamide cyclo-ligase, encoded by Oeu008950.2, Oeu040091.1

Genes (8): Oeu020675.1, Oeu060413.1, Oeu004712.1, Oeu044418.1, Oeu001502.2, Oeu031352.2, Oeu008950.2, Oeu040091.1

Identifier: PWY-6121
Pathway class: 5-Aminoimidazole Ribonucleotide Biosynthesis
Part of: superpathway of purine nucleotides de novo biosynthesis I
Linked pathways: glycine -> glycine biosynthesis I; 5-amino-1-(5-phospho-β-D-ribosyl)imidazole -> inosine-5'-phosphate biosynthesis I
Evidence in the reference record: experimental

Summary (from the reference record of this pathway):
5-amino-1-(5-phospho-β-D-ribosyl)imidazole (AIR) is a key intermediate in the biosynthesis of purine nocleotides and thiamine. It is synthesized from 5-phospho-α-D-ribose 1-diphosphate (PRPP) in 5 steps, catalyzed by the enzymes amidophosphoribosyl transferase, phosphoribosylamine-glycine ligase, phosphoribosylglycinamide formyltransferase, phosphoribosylformylglycinamide synthetase and phosphoribosylformylglycinamide cyclo-ligase. The pathway is highly conserved among organisms, but its regulation and the organization of the genes encoding the enzymes vary. Regulation of the pathway has been well studied in microbes such as Escherichia coli, Bacillus subtilis and Saccharomyces cerevisiae, but little is known about its regulation in higher eukaryotes [PMID 8938402]. Some organisms, such as the mycoplasmas, do not biosynthesize purine and pyrimidine bases de novo and must rely on salvage pathways [PMID 11737647].
